KBase model GCF_000195085.1: Reactions with no subsystem (part 1 of 2)
Organism: Candidatus Pelagibacter sp. IMCC9063
177 reactions and 140 genes.

- Citrate <=> Isocitrate in the cytosol. citrate hydroxymutase (EC 4.2.1.3), encoded by SAR11G3_RS03815 and SAR11G3_RS03810.
- CoA + Myristoyl-ACP <=> Myristoyl-CoA + ACP in the cytosol. [Acyl-carrier-protein] acetyltransferase, encoded by SAR11G3_RS04355.
- Glycerol-3-phosphate + Myristoyl-CoA => CoA + 1-tetradecanoyl-sn-glycerol 3-phosphate in the cytosol. myristoyl-glycerol-3-phosphate O-acyltransferase (EC 2.3.1.15), encoded by SAR11G3_RS05405 and SAR11G3_RS05590.
- H+ + Myristoyl-CoA + 1-tetradecanoyl-sn-glycerol 3-phosphate => CoA + 1,2-ditetradecanoyl-sn-glycerol 3-phosphate in the cytosol. myristoyl-1-acylglycerol-3-phosphate O-acyltransferase (EC 2.3.1.51), encoded by SAR11G3_RS02365.
- CoA + H+ + Octodecanoyl-ACP <=> strcoa + ACP in the cytosol. stearyl-ACP:[acyl-carrier-protein] transferase (EC 2.3.1.3), encoded by SAR11G3_RS04355.
- H+ + strcoa + 1-octadecanoyl-sn-glycerol 3-phosphate => CoA + 1,2-dioctadecanoyl-sn-glycerol 3-phosphate in the cytosol. stearoyl-1-acylglycerol-3-phosphate O-acyltransferase (EC 2.3.1.51), encoded by SAR11G3_RS02365.
- CoA + 2 H+ + 13-methyl-tetra-decanoyl-ACP <=> fa3coa + ACP in the cytosol. 13-methyl-tetra-decanoyl-ACP:[acyl-carrier-protein] transferase (EC 2.3.1.0), encoded by SAR11G3_RS04355.
- Glycerol-3-phosphate + fa3coa => CoA + 1-isopentadecanoyl-sn-glycerol 3-phosphate in the cytosol. isopentadecanoyl-glycerol-3-phosphate O-acyltransferase (EC 2.3.1.15), encoded by SAR11G3_RS05405 and SAR11G3_RS05590.
- fa3coa + 1-isopentadecanoyl-sn-glycerol 3-phosphate => CoA + H+ + 1,2-diisopentadecanoyl-sn-glycerol 3-phosphate in the cytosol. isopentadecanoyl-1-acylglycerol-3-phosphate O-acyltransferase (EC 2.3.1.51), encoded by SAR11G3_RS02365.
- CTP + 1,2-diisopentadecanoyl-sn-glycerol 3-phosphate <=> PPi + H+ + CDP-1,2-diisopentadecanoylglycerol in the cytosol. isopentadecanoyl-phosphatidate cytidylyltransferase (EC 2.7.7.41), encoded by SAR11G3_RS04855.
- Glycerol-3-phosphate + CDP-1,2-diisopentadecanoylglycerol <=> CMP + Diisopentadecanoylphosphatidylglycerophosphate in the cytosol. isopentadecanoyl-CDPdiacylglycerol:sn-glycerol-3-phosphate 3-phosphatidyltransferase (EC 2.7.8.5), encoded by SAR11G3_RS03415.
- H2O + Diisopentadecanoylphosphatidylglycerophosphate => Phosphate + H+ + Diisopentadecanoylphosphatidylglycerol in the cytosol. isopentadecanoyl-Phosphatidylglycerophosphate phosphohydrolase (EC 3.1.3.27), encoded by SAR11G3_RS04980.
- L-Serine + CDP-1,2-diisopentadecanoylglycerol => CMP + 2 H+ + Diisopentadecanoylphosphatidylserine in the cytosol. isopentadecanoyl-CDPdiacylglycerol-serine O-phosphatidyltransferase (EC 2.7.8.8), encoded by SAR11G3_RS04265.
- 2 H+ + Diisopentadecanoylphosphatidylserine <=> CO2 + Diisopentadecanoylphosphatidylethanolamine in the cytosol. isopentadecanoyl-phosphatidylserine decarboxylase (EC 4.1.1.65), encoded by SAR11G3_RS04260.
- 2-Methylbutyryl-CoA + ACP <=> CoA + H+ + 2-methylbutyryl-ACP in the cytosol. 2-methylbutanoyl-CoA:[acyl-carrier-protein] transferase (EC 2.3.1.0), encoded by SAR11G3_RS04355.
- Malonyl-acyl-carrierprotein- + 2-methylbutyryl-ACP => CO2 + ACP + 4-methyl-3-oxo-hexanoyl-ACP in the cytosol. 4-methyl-3-oxo-hexanoyl-ACP:malonyl-[acyl-carrier-protein] C-acyltransferase (decarboxylating) (EC 2.3.1.0), no gene assigned.
- Isobutyryl-CoA + ACP <=> CoA + H+ + isobutyryl-ACP in the cytosol. 2-methylpropionyl-CoA:[acyl-carrier-protein] transferase (EC 2.3.1.0), encoded by SAR11G3_RS04355.
- CoA + 2 H+ + 14-methyl-hexa-decanoyl-ACP <=> fa12coa + ACP in the cytosol. 14-methyl-hexa-decanoyl-ACP:[acyl-carrier-protein] transferase (EC 2.3.1.0), encoded by SAR11G3_RS04355.
- fa12coa + 1-anteisoheptadecanoyl-sn-glycerol 3-phosphate => CoA + H+ + 1,2-dianteisoheptadecanoyl-sn-glycerol 3-phosphate in the cytosol. anteisoheptadecanoyl-1-acylglycerol-3-phosphate O-acyltransferase (EC 2.3.1.51), encoded by SAR11G3_RS02365.
- CTP + 1,2-dianteisoheptadecanoyl-sn-glycerol 3-phosphate <=> PPi + H+ + CDP-1,2-dianteisoheptadecanoylglycerol in the cytosol. anteisoheptadecanoyl-phosphatidate cytidylyltransferase (EC 2.7.7.41), encoded by SAR11G3_RS04855.
- L-Serine + CDP-1,2-dianteisoheptadecanoylglycerol => CMP + 2 H+ + Dianteisoheptadecanoylphosphatidylserine in the cytosol. anteisoheptadecanoyl-CDPdiacylglycerol-serine O-phosphatidyltransferase (EC 2.7.8.8), encoded by SAR11G3_RS04265.
- 2 H+ + Dianteisoheptadecanoylphosphatidylserine <=> CO2 + Dianteisoheptadecanoylphosphatidylethanolamine in the cytosol. anteisoheptadecanoyl-phosphatidylserine decarboxylase (EC 4.1.1.65), encoded by SAR11G3_RS04260.
- 35.5403 H2O + 40.1102 ATP + 0.00309647 NAD + 0.00309647 NADP + 0.00309647 CoA + 0.00309647 FAD + 0.00309647 Pyridoxal phosphate + 0.00309647 S-Adenosyl-L-methionine + 0.219088 L-Glutamate + 0.00309647 Heme + 0.00309647 Mn2+ + 0.50987 Glycine + 0.00309647 Zn2+ + 0.427934 L-Alanine + 0.135407 GTP + 0.285438 L-Lysine + 0.200831 L-Aspartate + 0.00309647 GSH + 0.00309647 Sulfate + 0.246697 L-Arginine + 0.0841036 CTP + 0.219088 L-Glutamine + 0.179456 L-Serine + 0.00309647 TPP + 0.00309647 Cu2+ + 0.127801 L-Methionine + 0.0908319 UTP + 0.00309647 Ca2+ + 0.0472019 L-Tryptophan + 0.154519 L-Phenylalanine + 0.120677 L-Tyrosine + 0.0761465 L-Cysteine + 0.00309647 Tetrahydrofolate + 0.00309647 Cl- + 0.375389 L-Leucine + 0.0218884 dATP + 0.00309647 Putrescine + 0.0792636 L-Histidine + 0.184355 L-Proline + 0.200831 L-Asparagine + 0.00309647 Co2+ + 0.352233 L-Valine + 0.211073 L-Threonine + 0.00309647 Calomide + 0.00309647 10-Formyltetrahydrofolate + 0.00309647 K+ + 0.00309647 Riboflavin + 0.010159 dGTP + 0.00309647 Mg + 0.00309647 Spermidine + 0.241799 L-Isoleucine + 0.00309647 5-Methyltetrahydrofolate + 0.010159 dCTP + 0.0218884 TTP + 0.00309647 Siroheme + 0.0250106 Bactoprenyl diphosphate + 0.00309647 Fe2+ + 0.00309647 fe3 + 0.00309647 ACP + 0.00309647 2-Demethylmenaquinone 8 + 0.0250106 core oligosaccharide lipid A + 0.00309647 Menaquinone 8 + 0.010648 phosphatidylethanolamine dioctadecanoyl + 0.010648 Phosphatidylglycerol dioctadecanoyl + 0.00309647 Ubiquinone-8 + 0.0250106 Peptidoglycan polymer (n subunits) + 0.010648 Diisoheptadecanoylphosphatidylethanolamine + 0.010648 Dianteisoheptadecanoylphosphatidylethanolamine + 0.010648 Diisoheptadecanoylphosphatidylglycerol + 0.010648 Dianteisoheptadecanoylphosphatidylglycerol + 0.010648 Stearoylcardiolipin (B. subtilis) + 0.010648 Isoheptadecanoylcardiolipin (B. subtilis) + 0.010648 Anteisoheptadecanoylcardiolipin (B. subtilis) + Protein biosynthesis + DNA replication + RNA transcription => 40 ADP + 39.9969 Phosphate + 0.484613 PPi + 40 H+ + 0.00309647 Dimethylbenzimidazole + 0.00309647 Cobinamide + Biomass + 0.00309647 apo-ACP + 0.0250106 Peptidoglycan polymer (n-1 subunits) in the cytosol. GramNegativeBiomass auto biomass, no gene assigned.
- Undecaprenyl-diphospho-N-acetylmuramoyl--N-acetylglucosamine-L-ala-D-glu-meso-2-6-diaminopimeloyl-D-ala-D-ala + Peptidoglycan polymer (n-1 subunits) <=> Bactoprenyl diphosphate + Peptidoglycan polymer (n subunits) in the cytosol. Peptidoglycan subunit synthesis, encoded by SAR11G3_RS06315.
- Glycerol-3-phosphate + CDP-1,2-dianteisoheptadecanoylglycerol <=> CMP + Dianteisoheptadecanoylphosphatidylglycerophosphate in the cytosol. anteisoheptadecanoyl-CDPdiacylglycerol:sn-glycerol-3-phosphate 3-phosphatidyltransferase (EC 2.7.8.5), encoded by SAR11G3_RS03415.
- H2O + Dianteisoheptadecanoylphosphatidylglycerophosphate => Phosphate + H+ + Dianteisoheptadecanoylphosphatidylglycerol in the cytosol. anteisoheptadecanoyl-Phosphatidylglycerophosphate phosphohydrolase (EC 3.1.3.27), encoded by SAR11G3_RS04980.
- 2 Dianteisoheptadecanoylphosphatidylglycerol => Glycerol + Anteisoheptadecanoylcardiolipin (B. subtilis) in the cytosol. anteisoheptadecanoyl-cardiolipin synthase, no gene assigned.
- Glycerol-3-phosphate + fa12coa => CoA + 1-anteisoheptadecanoyl-sn-glycerol 3-phosphate in the cytosol. anteisoheptadecanoyl-glycerol-3-phosphate O-acyltransferase (EC 2.3.1.15), encoded by SAR11G3_RS05405 and SAR11G3_RS05590.
- CoA + 2 H+ + 12-methyl-tetra-decanoyl-ACP <=> fa4coa + ACP in the cytosol. 12-methyl-tetra-decanoyl-ACP:[acyl-carrier-protein] transferase (EC 2.3.1.0), encoded by SAR11G3_RS04355.
- Glycerol-3-phosphate + fa4coa => CoA + 1-anteisopentadecanoyl-sn-glycerol 3-phosphate in the cytosol. anteisopentadecanoyl-glycerol-3-phosphate O-acyltransferase (EC 2.3.1.15), encoded by SAR11G3_RS05405 and SAR11G3_RS05590.
- fa4coa + 1-anteisopentadecanoyl-sn-glycerol 3-phosphate => CoA + H+ + 1,2-dianteisopentadecanoyl-sn-glycerol 3-phosphate in the cytosol. anteisopentadecanoyl-1-acylglycerol-3-phosphate O-acyltransferase (EC 2.3.1.51), encoded by SAR11G3_RS02365.
- CTP + 1,2-dianteisopentadecanoyl-sn-glycerol 3-phosphate <=> PPi + H+ + CDP-1,2-dianteisopentadecanoylglycerol in the cytosol. anteisopentadecanoyl-phosphatidate cytidylyltransferase (EC 2.7.7.41), encoded by SAR11G3_RS04855.
- L-Serine + CDP-1,2-dianteisopentadecanoylglycerol => CMP + 2 H+ + Dianteisopentadecanoylphosphatidylserine in the cytosol. anteisopentadecanoyl-CDPdiacylglycerol-serine O-phosphatidyltransferase (EC 2.7.8.8), encoded by SAR11G3_RS04265.
- 2 H+ + Dianteisopentadecanoylphosphatidylserine <=> CO2 + Dianteisopentadecanoylphosphatidylethanolamine in the cytosol. anteisopentadecanoyl-phosphatidylserine decarboxylase (EC 4.1.1.65), encoded by SAR11G3_RS04260.
- Glycerol-3-phosphate + CDP-1,2-dianteisopentadecanoylglycerol <=> CMP + Dianteisopentadecanoylphosphatidylglycerophosphate in the cytosol. anteisopentadecanoyl-CDPdiacylglycerol:sn-glycerol-3-phosphate 3-phosphatidyltransferase (EC 2.7.8.5), encoded by SAR11G3_RS03415.
- H2O + Dianteisopentadecanoylphosphatidylglycerophosphate => Phosphate + H+ + Dianteisopentadecanoylphosphatidylglycerol in the cytosol. anteisopentadecanoyl-Phosphatidylglycerophosphate phosphohydrolase (EC 3.1.3.27), encoded by SAR11G3_RS04980.
- CoA + 2 H+ + 12-methyl-tridecanoyl-ACP <=> fa1coa + ACP in the cytosol. 12-methyl-tridecanoyl-ACP:[acyl-carrier-protein] transferase (EC 2.3.1.0), encoded by SAR11G3_RS04355.
- fa1coa + 1-isotetradecanoyl-sn-glycerol 3-phosphate => CoA + H+ + 1,2-diisotetradecanoyl-sn-glycerol 3-phosphate in the cytosol. isotetradecanoyl-1-acylglycerol-3-phosphate O-acyltransferase (EC 2.3.1.51), encoded by SAR11G3_RS02365.
- CTP + 1,2-diisotetradecanoyl-sn-glycerol 3-phosphate <=> PPi + H+ + CDP-1,2-diisotetradecanoylglycerol in the cytosol. isotetradecanoyl-phosphatidate cytidylyltransferase (EC 2.7.7.41), encoded by SAR11G3_RS04855.
- L-Serine + CDP-1,2-diisotetradecanoylglycerol => CMP + 2 H+ + Diisotetradecanoylphosphatidylserine in the cytosol. isotetradecanoyl-CDPdiacylglycerol-serine O-phosphatidyltransferase (EC 2.7.8.8), encoded by SAR11G3_RS04265.
- 2 H+ + Diisotetradecanoylphosphatidylserine <=> CO2 + Diisotetradecanoylphosphatidylethanolamine in the cytosol. isotetradecanoyl-phosphatidylserine decarboxylase (EC 4.1.1.65), encoded by SAR11G3_RS04260.
- Glycerol-3-phosphate + CDP-1,2-diisotetradecanoylglycerol <=> CMP + Diisotetradecanoylphosphatidylglycerophosphate in the cytosol. isotetradecanoyl-CDPdiacylglycerol:sn-glycerol-3-phosphate 3-phosphatidyltransferase (EC 2.7.8.5), encoded by SAR11G3_RS03415.
- H2O + Diisotetradecanoylphosphatidylglycerophosphate => Phosphate + H+ + Diisotetradecanoylphosphatidylglycerol in the cytosol. isotetradecanoyl-Phosphatidylglycerophosphate phosphohydrolase (EC 3.1.3.27), encoded by SAR11G3_RS04980.
- Glycerol-3-phosphate + fa1coa => CoA + 1-isotetradecanoyl-sn-glycerol 3-phosphate in the cytosol. isotetradecanoyl-glycerol-3-phosphate O-acyltransferase (EC 2.3.1.15), encoded by SAR11G3_RS05405 and SAR11G3_RS05590.
- CoA + 2 H+ + 15-methyl-hexa-decanoyl-ACP <=> fa11coa + ACP in the cytosol. 15-methyl-hexa-decanoyl-ACP:[acyl-carrier-protein] transferase (EC 2.3.1.0), encoded by SAR11G3_RS04355.
- Glycerol-3-phosphate + fa11coa => CoA + 1-isoheptadecanoyl-sn-glycerol 3-phosphate in the cytosol. isoheptadecanoyl-glycerol-3-phosphate O-acyltransferase (EC 2.3.1.15), encoded by SAR11G3_RS05405 and SAR11G3_RS05590.
- fa11coa + 1-isoheptadecanoyl-sn-glycerol 3-phosphate => CoA + H+ + 1,2-diisoheptadecanoyl-sn-glycerol 3-phosphate in the cytosol. isoheptadecanoyl-1-acylglycerol-3-phosphate O-acyltransferase (EC 2.3.1.51), encoded by SAR11G3_RS02365.
- CTP + 1,2-diisoheptadecanoyl-sn-glycerol 3-phosphate <=> PPi + H+ + CDP-1,2-diisoheptadecanoylglycerol in the cytosol. isoheptadecanoyl-phosphatidate cytidylyltransferase (EC 2.7.7.41), encoded by SAR11G3_RS04855.
- L-Serine + CDP-1,2-diisoheptadecanoylglycerol => CMP + 2 H+ + Diisoheptadecanoylphosphatidylserine in the cytosol. isoheptadecanoyl-CDPdiacylglycerol-serine O-phosphatidyltransferase (EC 2.7.8.8), encoded by SAR11G3_RS04265.
- 2 H+ + Diisoheptadecanoylphosphatidylserine <=> CO2 + Diisoheptadecanoylphosphatidylethanolamine in the cytosol. isoheptadecanoyl-phosphatidylserine decarboxylase (EC 4.1.1.65), encoded by SAR11G3_RS04260.
- Glycerol-3-phosphate + CDP-1,2-diisoheptadecanoylglycerol <=> CMP + Diisoheptadecanoylphosphatidylglycerophosphate in the cytosol. isoheptadecanoyl-CDPdiacylglycerol:sn-glycerol-3-phosphate 3-phosphatidyltransferase (EC 2.7.8.5), encoded by SAR11G3_RS03415.
- H2O + Diisoheptadecanoylphosphatidylglycerophosphate => Phosphate + H+ + Diisoheptadecanoylphosphatidylglycerol in the cytosol. isoheptadecanoyl-Phosphatidylglycerophosphate phosphohydrolase (EC 3.1.3.27), encoded by SAR11G3_RS04980.
- 2 Diisoheptadecanoylphosphatidylglycerol => Glycerol + Isoheptadecanoylcardiolipin (B. subtilis) in the cytosol. isoheptadecanoyl-cardiolipin synthase, no gene assigned.
- CoA + 2 H+ + 14-methyl-pentadecanoyl-ACP <=> fa6coa + ACP in the cytosol. 14-methyl-pentadecanoyl-ACP:[acyl-carrier-protein] transferase (EC 2.3.1.0), encoded by SAR11G3_RS04355.
- fa6coa + 1-isohexadecanoyl-sn-glycerol 3-phosphate => CoA + H+ + 1,2-diisohexadecanoyl-sn-glycerol 3-phosphate in the cytosol. isohexadecanoyl-1-acylglycerol-3-phosphate O-acyltransferase (EC 2.3.1.51), encoded by SAR11G3_RS02365.
- CTP + 1,2-diisohexadecanoyl-sn-glycerol 3-phosphate <=> PPi + H+ + CDP-1,2-diisohexadecanoylglycerol in the cytosol. isohexadecanoyl-phosphatidate cytidylyltransferase (EC 2.7.7.41), encoded by SAR11G3_RS04855.
- L-Serine + CDP-1,2-diisohexadecanoylglycerol => CMP + 2 H+ + Diisohexadecanoylphosphatidylserine in the cytosol. isohexadecanoyl-CDPdiacylglycerol-serine O-phosphatidyltransferase (EC 2.7.8.8), encoded by SAR11G3_RS04265.
- 2 H+ + Diisohexadecanoylphosphatidylserine <=> CO2 + Diisohexadecanoylphosphatidylethanolamine in the cytosol. isohexadecanoyl-phosphatidylserine decarboxylase (EC 4.1.1.65), encoded by SAR11G3_RS04260.
- Glycerol-3-phosphate + CDP-1,2-diisohexadecanoylglycerol <=> CMP + Diisohexadecanoylphosphatidylglycerophosphate in the cytosol. isohexadecanoyl-CDPdiacylglycerol:sn-glycerol-3-phosphate 3-phosphatidyltransferase (EC 2.7.8.5), encoded by SAR11G3_RS03415.
- H2O + Diisohexadecanoylphosphatidylglycerophosphate => Phosphate + H+ + Diisohexadecanoylphosphatidylglycerol in the cytosol. isohexadecanoyl-Phosphatidylglycerophosphate phosphohydrolase (EC 3.1.3.27), encoded by SAR11G3_RS04980.
- Glycerol-3-phosphate + fa6coa => CoA + 1-isohexadecanoyl-sn-glycerol 3-phosphate in the cytosol. isohexadecanoyl-glycerol-3-phosphate O-acyltransferase (EC 2.3.1.15), encoded by SAR11G3_RS05405 and SAR11G3_RS05590.
- Isovaleryl-CoA + ACP <=> CoA + H+ + isovaleryl-ACP in the cytosol. 3-methylbutanoyl-CoA:[acyl-carrier-protein] transferase (EC 2.3.1.0), encoded by SAR11G3_RS04355.
- Malonyl-acyl-carrierprotein- + isovaleryl-ACP => CO2 + ACP + 5-methyl-3-oxo-hexanoyl-ACP in the cytosol. 3-methylbutanoyl-ACP:malonyl-[acyl-carrier-protein] C-acyltransferase (decarboxylating) (EC 2.3.1.0), no gene assigned.
- NADPH + H+ + 5-methyl-3-oxo-hexanoyl-ACP <=> NADP + 5-methyl-3-hydroxy-hexanoyl-ACP in the cytosol. 5-methyl-3-oxo-hexanoyl-ACP:NADP+ oxidoreductase (EC 1.1.1.0), encoded by SAR11G3_RS03805 and SAR11G3_RS04360 and SAR11G3_RS03855.
- 5-methyl-3-hydroxy-hexanoyl-ACP => H2O + 5-methyl-trans-hex-2-enoyl-ACP in the cytosol. 5-methyl-3-hydroxy-hexanoyl-ACP hydro-lyase (EC 4.2.1.0), no gene assigned.
- NADH + H+ + 5-methyl-trans-hex-2-enoyl-ACP => NAD + 5-methyl-hexanoyl-ACP in the cytosol. 5-methyl-trans-hex-2-enoyl-ACP:NAD+ oxidoreductase (A-specific) (EC 1.3.1.0), encoded by SAR11G3_RS01535.
- Malonyl-acyl-carrierprotein- + 5-methyl-hexanoyl-ACP => CO2 + ACP + 7-methyl-3-oxo-octanoyl-ACP in the cytosol. 5-methyl-hexanoyl-ACP:malonyl-[acyl-carrier-protein] C-acyltransferase (decarboxylating) (EC 2.3.1.0), no gene assigned.
- NADPH + H+ + 7-methyl-3-oxo-octanoyl-ACP <=> NADP + 7-methyl-3-hydroxy-octanoyl-ACP in the cytosol. 7-methyl-3-oxo-octanoyl-ACP:NADP+ oxidoreductase (EC 1.1.1.0), encoded by SAR11G3_RS03805 and SAR11G3_RS04360 and SAR11G3_RS03855.
- 7-methyl-3-hydroxy-octanoyl-ACP => H2O + 7-methyl-trans-oct-2-enoyl-ACP in the cytosol. 7-methyl-3-hydroxy-octanoyl-ACP hydro-lyase (EC 4.2.1.0), no gene assigned.
- NADH + H+ + 7-methyl-trans-oct-2-enoyl-ACP => NAD + 7-methyl-octanoyl-ACP in the cytosol. 7-methyl-trans-oct-2-enoyl-ACP:NAD+ oxidoreductase (A-specific) (EC 1.3.1.0), encoded by SAR11G3_RS01535.
- Malonyl-acyl-carrierprotein- + 7-methyl-octanoyl-ACP => CO2 + ACP + 9-methyl-3-oxo-decanoyl-ACP in the cytosol. 7-methyl-octanoyl-ACP:malonyl-[acyl-carrier-protein] C-acyltransferase (decarboxylating) (EC 2.3.1.0), no gene assigned.
- NADPH + H+ + 9-methyl-3-oxo-decanoyl-ACP <=> NADP + 9-methyl-3-hydroxy-decanoyl-ACP in the cytosol. 9-methyl-3-oxo-decanoyl-ACP:NADP+ oxidoreductase (EC 1.1.1.0), encoded by SAR11G3_RS03805 and SAR11G3_RS04360 and SAR11G3_RS03855.
- 9-methyl-3-hydroxy-decanoyl-ACP => H2O + 9-methyl-trans-dec-2-enoyl-ACP in the cytosol. 9-methyl-3-hydroxy-decanoyl-ACP hydro-lyase (EC 4.2.1.0), no gene assigned.
- NADH + H+ + 9-methyl-trans-dec-2-enoyl-ACP => NAD + 9-methyl-decanoyl-ACP in the cytosol. 9-methyl-trans-dec-2-enoyl-ACP:NAD+ oxidoreductase (A-specific) (EC 1.3.1.0), encoded by SAR11G3_RS01535.
- Malonyl-acyl-carrierprotein- + 9-methyl-decanoyl-ACP => CO2 + ACP + 11-methyl-3-oxo-dodecanoyl-ACP in the cytosol. 9-methyl-decanoyl-ACP:malonyl-[acyl-carrier-protein] C-acyltransferase (decarboxylating) (EC 2.3.1.0), no gene assigned.
- NADPH + H+ + 11-methyl-3-oxo-dodecanoyl-ACP <=> NADP + 11-methyl-3-hydroxy-dodecanoyl-ACP in the cytosol. 11-methyl-3-oxo-dodecanoyl-ACP:NADP+ oxidoreductase (EC 1.1.1.0), encoded by SAR11G3_RS03805 and SAR11G3_RS04360 and SAR11G3_RS03855.
- 11-methyl-3-hydroxy-dodecanoyl-ACP => H2O + 11-methyl-trans-dodec-2-enoyl-ACP in the cytosol. 11-methyl-3-hydroxy-dodecanoyl-ACP hydro-lyase (EC 4.2.1.0), no gene assigned.
- NADH + H+ + 11-methyl-trans-dodec-2-enoyl-ACP => NAD + 11-methyl-dodecanoyl-ACP in the cytosol. 11-methyl-trans-dodec-2-enoyl-ACP:NAD+ oxidoreductase (A-specific) (EC 1.3.1.0), encoded by SAR11G3_RS01535.
- Malonyl-acyl-carrierprotein- + 11-methyl-dodecanoyl-ACP => CO2 + ACP + 13-methyl-3-oxo-tetra-decanoyl-ACP in the cytosol. 11-methyl-dodecanoyl-ACP:malonyl-[acyl-carrier-protein] C-acyltransferase (decarboxylating) (EC 2.3.1.0), no gene assigned.
- NADPH + H+ + 13-methyl-3-oxo-tetra-decanoyl-ACP <=> NADP + 13-methyl-3-hydroxy-tetra-decanoyl-ACP in the cytosol. 13-methyl-3-oxo-tetra-decanoyl-ACP:NADP+ oxidoreductase (EC 1.1.1.0), encoded by SAR11G3_RS03805 and SAR11G3_RS04360 and SAR11G3_RS03855.